IMP biosynthesis via salvage pathway in Promicromonospora citrea

Class: Purine metabolism. Proteins placed by automatic annotation (unreviewed entries).

Sub-pathway: IMP from hypoxanthine
Step 1 of 1: hypoxanthine phosphoribosyltransferase (EC 2.4.2.8). Genes: GCM10010102_13700 (A0A8H9GHJ6)
  IMP + diphosphate = hypoxanthine + 5-phospho-alpha-D-ribose 1-diphosphate [RHEA:17973]
  GMP + diphosphate = guanine + 5-phospho-alpha-D-ribose 1-diphosphate [RHEA:25424]
